Organism: Candidatus Synechococcus spongiarum LMB bulk15M. Proteins placed by automatic annotation (unreviewed entries).

Member: molybdopterin molybdotransferase (EC 2.10.1.1). Genes: BV61_00395 (A0A1T1D3Y0)
  adenylyl-molybdopterin + molybdate = Mo-molybdopterin + AMP + H(+) [RHEA:35047]
Other members. Genes: BV61_07275 (A0A1T1C8K8)

Pathway: molybdopterin biosynthesis (cofactor biosynthesis) in Candidatus Synechococcus spongiarum LMB bulk15M.
